Pathway: Starch and sucrose metabolism - Streptococcus parasuis
KEGG pathway spab00500
Organism: Streptococcus parasuis (Prokaryotes > Bacteria > Bacilli > Streptococcus)
Genes are placed on KEGG's reference pathway by orthology. The organism may not use every step.
Class: Metabolism > Carbohydrate metabolism

Glycogen biosynthesis, glucose-1P => glycogen/starch (module M00854, complete in this genome):
1. D-Glucose 1-phosphate => UDP-glucose. UTP + D-Glucose 1-phosphate <=> Diphosphate + UDP-glucose (R00289, EC 2.7.7.9). Catalysed by UTP--glucose-1-phosphate uridylyltransferase: galU (KQ224_06035).
2. UDP-glucose => Amylose. Reaction R00292. No gene is listed for this step.
3. From the substrate of step 1: D-Glucose 1-phosphate => ADP-glucose. ATP + D-Glucose 1-phosphate <=> Diphosphate + ADP-glucose (R00948, EC 2.7.7.27). Catalysed by glucose-1-phosphate adenylyltransferase: glgD (KQ224_01130), KQ224_01135.
4. ADP-glucose => Amylose. ADP-glucose + Amylose <=> ADP + Amylose (R02421, EC 2.4.1.21). Catalysed by starch synthase: glgA (KQ224_01125).
5. Amylose <=> Starch (R02110, EC 2.4.1.18). Catalysed by 1,4-alpha-glucan branching enzyme: glgB (KQ224_01120).

Glycogen degradation, glycogen => glucose-6P (module M00855, complete in this genome):
1. Starch => D-Glucose 1-phosphate. Starch + Orthophosphate <=> Amylose + D-Glucose 1-phosphate (R02111, EC 2.4.1.1). Catalysed by glycogen phosphorylase: glgP (KQ224_02875), glgP (KQ224_05260); 4-alpha-glucanotransferase: malQ (KQ224_05265), malQ (KQ224_07050); pullulanase: pulA (KQ224_07020).
2. D-Glucose 1-phosphate <=> D-Glucose 6-phosphate (R08639, EC 5.4.2.2). Catalysed by phosphoglucomutase: KQ224_01970.

Further reactions:
  D-Glucose => D-Glucose 6-phosphate. ATP + D-Glucose <=> ADP + D-Glucose 6-phosphate (R00299, EC 2.7.1.2). Catalysed by glucokinase: KQ224_00880.
  D-Glucose 6-phosphate <=> D-Fructose 6-phosphate (R00771, EC 5.3.1.9). Catalysed by glucose-6-phosphate isomerase: KQ224_06070.
  alpha,alpha'-Trehalose 6-phosphate => D-Glucose + D-Glucose 6-phosphate. H2O + alpha,alpha'-Trehalose 6-phosphate <=> D-Glucose + D-Glucose 6-phosphate (R00837, EC 3.2.1.93). Catalysed by trehalose-6-phosphate hydrolase: treC (KQ224_08090).
  Starch <=> Dextrin + Maltose (R02112, EC 3.2.1.1, 3.2.1.133). Catalysed by alpha-amylase: KQ224_01010, KQ224_01310; cyclomaltodextrinase / maltogenic alpha-amylase / neopullulanase: KQ224_03515.
  Maltose => Maltose 6'-phosphate. Protein N(pi)-phospho-L-histidine + Maltose <=> Protein histidine + Maltose 6'-phosphate (R04111, EC 2.7.1.208). Catalysed by maltose PTS system EIICB or EIICBA component: KQ224_05245.
  Maltose 6'-phosphate => Maltose. Maltose 6'-phosphate + H2O <=> Maltose + Orthophosphate (R10486, EC 3.1.3.90). Catalysed by maltose 6'-phosphate phosphatase: KQ224_05250.
  Maltose => D-Glucose + Amylose. Amylose + n D-Glucose <=> n Maltose (R05196, EC 2.4.1.25). Catalysed by 4-alpha-glucanotransferase: malQ.
  Cyclomaltodextrin => Maltodextrin. Cyclomaltodextrin + H2O <=> Maltodextrin (R03122, EC 3.2.1.54). Catalysed by cyclomaltodextrinase / maltogenic alpha-amylase / neopullulanase: KQ224_03515.
  Maltodextrin => Maltose. Maltodextrin + H2O <=> Maltose (R11262, EC 3.2.1.1, 3.2.1.133). Catalysed by alpha-amylase: KQ224_01010, KQ224_01310; cyclomaltodextrinase / maltogenic alpha-amylase / neopullulanase: KQ224_03515.
  Sucrose => D-Glucose + D-Fructose. Sucrose + H2O <=> D-Fructose + D-Glucose (R00801, EC 3.2.1.26). Catalysed by beta-fructofuranosidase: KQ224_04375.
  D-Fructose => D-Fructose 6-phosphate. ATP + D-Fructose <=> ADP + D-Fructose 6-phosphate (R00760, EC 2.7.1.4). Catalysed by fructokinase: KQ224_04365.
  Sucrose <=> D-Fructose + D-Glucose 1-phosphate. Sucrose + Orthophosphate <=> D-Fructose + D-Glucose 1-phosphate (R00803, EC 2.4.1.7). Catalysed by sucrose phosphorylase: gtfA (KQ224_10275).
  Sucrose => Sucrose 6-phosphate. Sucrose + Protein N(pi)-phospho-L-histidine <=> Sucrose 6-phosphate + Protein histidine (R00811, EC 2.7.1.211). Catalysed by sucrose PTS system EIIBCA or EIIBC component: KQ224_04370.
  Sucrose 6-phosphate => D-Fructose + D-Glucose 6-phosphate. Sucrose 6-phosphate + H2O <=> D-Fructose + D-Glucose 6-phosphate (R03921, EC 3.2.1.26). Catalysed by beta-fructofuranosidase: KQ224_04375.

Modules complete in this genome:
  Glycogen degradation, glycogen => glucose-6P (M00855)
  Glycogen biosynthesis, glucose-1P => glycogen/starch (M00854)
